Vesicle trafficking > post-Golgi trafficking > clathrin coated vesicle (CCV) machinery > AP-4 vacuole cargo adaptor complex > large subunit epsilon (AP4E)
Allium sativum, MapMan bin assignment (PLAZA 5.0)

Identifier: 22.3.1.5.1
Parent bin: Vesicle trafficking > post-Golgi trafficking > clathrin coated vesicle (CCV) machinery > AP-4 vacuole cargo adaptor complex

Genes assigned to this bin (1):
- Asa6G04481
